Organism: Lactuca sativa
Source: MapMan bin assignment (PLAZA 5.0)

Genes assigned to this bin (1):
- Lsat_1_v5_gn_5_143161

MapMan bin: RNA processing > messenger ribonucleoparticle (mRNP) export > TREX/THO mRNP trafficking complex > THO subcomplex > component THOC6
Identifier: 16.10.1.1.5
Parent bin: RNA processing > messenger ribonucleoparticle (mRNP) export > TREX/THO mRNP trafficking complex > THO subcomplex
